Cell wall organisation > lignin > monolignol biosynthesis
Schrenkiella parvula, MapMan bin assignment (PLAZA 5.0)

Identifier: 21.6.1
Parent bin: Cell wall organisation > lignin
Child terms with annotated genes: Cell wall organisation > lignin > monolignol biosynthesis > hydroxycinnamoyl-CoA:quinate/shikimate O-hydroxycinnamoyltransferase (HCT) (1); Cell wall organisation > lignin > monolignol biosynthesis > Cyt-P450 hydroxylase electron supply (3); Cell wall organisation > lignin > monolignol biosynthesis > p-coumaroyl shikimate/quinate 3'-hydroxylase (C3'H) (2); Cell wall organisation > lignin > monolignol biosynthesis > caffeoyl shikimate esterase (CSE) (1); Cell wall organisation > lignin > monolignol biosynthesis > caffeoyl-CoA 3-O-methyltransferase (CCoA-OMT) (5); Cell wall organisation > lignin > monolignol biosynthesis > cinnamoyl-CoA reductase (CCR) (2); Cell wall organisation > lignin > monolignol biosynthesis > ferulate 5-hydroxylase (F5H) (3); Cell wall organisation > lignin > monolignol biosynthesis > caffeic acid O-methyltransferase (COMT) (3); Cell wall organisation > lignin > monolignol biosynthesis > cinnamyl-alcohol dehydrogenase (2); Cell wall organisation > lignin > monolignol biosynthesis > Cyt-P450 hydroxylase scaffold protein (MSBP) (4)

Cell wall organisation > lignin > monolignol biosynthesis > hydroxycinnamoyl-CoA:quinate/shikimate O-hydroxycinnamoyltransferase (HCT) (1):
Sp1g41930

Cell wall organisation > lignin > monolignol biosynthesis > Cyt-P450 hydroxylase electron supply (3):
Sp7g22510 Sp7g28090 Sp7g22520

Cell wall organisation > lignin > monolignol biosynthesis > p-coumaroyl shikimate/quinate 3'-hydroxylase (C3'H) (2):
Sp4g23210, Sp5g29720

Cell wall organisation > lignin > monolignol biosynthesis > caffeoyl shikimate esterase (CSE) (1):
- Sp1g39330

Cell wall organisation > lignin > monolignol biosynthesis > caffeoyl-CoA 3-O-methyltransferase (CCoA-OMT) (5):
Sp1g23100, Sp5g23000, Sp5g23010, Sp7g24220, Sp7g31780

Cell wall organisation > lignin > monolignol biosynthesis > cinnamoyl-CoA reductase (CCR) (2):
- Sp1g14260
- Sp5g34940

Cell wall organisation > lignin > monolignol biosynthesis > ferulate 5-hydroxylase (F5H) (3):
Sp3g31540, Sp7g33960, Sp7g36820

Cell wall organisation > lignin > monolignol biosynthesis > caffeic acid O-methyltransferase (COMT) (3):
- Sp6g16210
- Sp7g25640
- Sp7g25760

Cell wall organisation > lignin > monolignol biosynthesis > cinnamyl-alcohol dehydrogenase (2):
Sp3g17510 Sp7g32010

Cell wall organisation > lignin > monolignol biosynthesis > Cyt-P450 hydroxylase scaffold protein (MSBP) (4):
Sp4g03930, Sp5g13160, Sp6g14490, Sp7g13140
